One subsystem of EMBL GEMs Mycobacterium leprae TN, a genome-scale metabolic model of Mycobacterium leprae TN: 3 reactions and 6 genes.
The model file names no subsystems; reactions are grouped by the subsystem or pathway that their identifiers have in BiGG, VMH, KEGG or MetaCyc, so a group may be only a fragment of its pathway.

1. Acyl-CoA dehydrogenase (butanoyl-CoA), EC 1.3.99.2
   Crotonoyl-CoA + H+ + Nicotinamide adenine dinucleotide - reduced -> Butanoyl-CoA + Nicotinamide adenine dinucleotide  (cytosol)
   Genes: NP_301535.1 or NP_301536.1 or NP_301577.1

2. Acyl-CoA dehydrogenase (hexanoyl-CoA), EC 1.3.1.44
   H+ + Trans-Hex-2-enoyl-CoA + Nicotinamide adenine dinucleotide - reduced -> Hexanoyl-CoA (n-C6:0CoA) + Nicotinamide adenine dinucleotide  (cytosol)
   Genes: NP_301536.1 or NP_301577.1

3. Fatty acid  CoA ligase  tetradecanoate
   ATP + Coenzyme A + Tetradecanoate (n-C14:0) -> AMP + Diphosphate + Tetradecanoyl-CoA (n-C14:0CoA)  (cytosol)
   Genes: NP_301226.2 or NP_301772.1 or NP_302632.1

Genes: NP_301535.1, NP_301536.1, NP_301577.1, NP_301226.2, NP_301772.1, NP_302632.1

Subsystem: Fatty Acid Degradation